# Integrin signaling - Arabidopsis lyrata (lyrate rockcress)
KEGG pathway aly04518
Organism: Arabidopsis lyrata (lyrate rockcress) (Eukaryotes > Plants > Eudicots > Mustard family)
Projected from a reference pathway through KEGG orthologs, so not all of it need apply to this organism.
Only part of this genome's gene assignments is listed here.

Genes
* 9322792: shaggy-related protein kinase delta [K03083; EC 2.7.11.26]
* 9328592: shaggy-related protein kinase kappa isoform X1 [K03083; EC 2.7.11.26]
* 9299514: rac-like GTP-binding protein ARAC2 [K04392]
* 9300898: rac-like GTP-binding protein ARAC10 [K04392]
* 9305120: rac-like GTP-binding protein ARAC6 [K04392]
* 9305184: rac-like GTP-binding protein ARAC3 [K04392]
* 9305533: rac-like GTP-binding protein ARAC7 [K04392]
* 9311944: rac-like GTP-binding protein ARAC8 [K04392]
* 9312149: rac-like GTP-binding protein ARAC11 [K04392]
* 9318043: LOW QUALITY PROTEIN: rac-like GTP-binding protein ARAC9 [K04392]
* 9320152: rac-like GTP-binding protein ARAC1 [K04392]
* 9323680: rac-like GTP-binding protein ARAC5 [K04392]
* 9326432: rac-like GTP-binding protein ARAC4 [K04392]
* 9330289: serine/threonine-protein kinase TOR [K07203; EC 2.7.11.1]
